One subsystem of EMBL GEMs Marinobacter subterrani JG233, a genome-scale metabolic model of Marinobacter subterrani JG233: 11 reactions and 14 genes.
The model file names no subsystems; reactions are grouped by the subsystem or pathway that their identifiers have in BiGG, VMH, KEGG or MetaCyc, so a group may be only a fragment of its pathway.

1. Aspartate-semialdehyde dehydrogenase, EC 1.2.1.11
   L-Aspartate 4-semialdehyde + NADP+ + Phosphate <=> 4-Phospho-L-aspartate + H+ + NADPH  (cytosol)
   Genes: WP_048494730.1

2. Aspartate kinase, EC 2.7.2.4
   L-Aspartate + ATP <=> 4-Phospho-L-aspartate + ADP  (cytosol)
   Genes: WP_048494260.1 or WP_048497994.1

3. L-allo-threonine dehydrogenase, EC 1.1.1.381
   L-Allo-threonine + NADP+ <=> L-2-Amino-3-oxobutanoate + H+ + NADPH  (cytosol)
   Genes: WP_048494401.1 or WP_048497471.1

4. Dihydrodipicolinate synthase
   L-Aspartate 4-semialdehyde + Pyruvate => 2,3-Dihydrodipicolinate + H+ + 2 H2O  (cytosol)
   Genes: WP_048494850.1

5. Dihydrodipicolinate reductase (NADPH), EC 1.3.1.26
   2,3-Dihydrodipicolinate + H+ + NADPH => NADP+ + 2,3,4,5-Tetrahydrodipicolinate  (cytosol)
   Genes: WP_048496354.1

6. Tetrahydrodipicolinate succinylase, EC 2.3.1.117
   H2O + Succinyl-CoA + 2,3,4,5-Tetrahydrodipicolinate => CoA + N-Succinyl-2-L-amino-6-oxoheptanedioate  (cytosol)
   Genes: WP_048495485.1

7. Succinyldiaminopimelate transaminase, EC 2.6.1.17
   2-Oxoglutarate + N-Succinyl-LL-2,6-diaminoheptanedioate <=> L-Glutamate + N-Succinyl-2-L-amino-6-oxoheptanedioate  (cytosol)
   Genes: WP_048495483.1 or WP_048495569.1

8. Succinyl-diaminopimelate desuccinylase, EC 3.5.1.18
   H2O + N-Succinyl-LL-2,6-diaminoheptanedioate => LL-2,6-Diaminoheptanedioate + Succinate  (cytosol)
   Genes: WP_048495486.1

9. Diaminopimelate epimerase, EC 5.1.1.7
   LL-2,6-Diaminoheptanedioate <=> Meso-2,6-Diaminoheptanedioate  (cytosol)
   Genes: WP_048497632.1

10. Diaminopimelate decarboxylase, EC 4.1.1.20
   Meso-2,6-Diaminoheptanedioate + H+ => CO2 + L-Lysine  (cytosol)
   Genes: WP_048497631.1

11. Threonine synthase, EC 4.2.3.1
   H2O + O-Phospho-L-homoserine => Phosphate + L-Threonine  (cytosol)
   Genes: WP_048495325.1

Genes: WP_048494730.1, WP_048494260.1, WP_048497994.1, WP_048494401.1, WP_048497471.1, WP_048497631.1, WP_048497632.1, WP_048496354.1, WP_048494850.1, WP_048495486.1, WP_048495483.1, WP_048495569.1, WP_048495485.1, WP_048495325.1

Subsystem: Threonine and Lysine Metabolism